Glycosphingolipid biosynthesis - ganglio series - Apodemus sylvaticus (European woodmouse)
KEGG pathway asyl00604
Organism: Apodemus sylvaticus (European woodmouse) (Eukaryotes > Animals > Mammals > Rodents)
Projected from a reference pathway through KEGG orthologs, so not all of it need apply to this organism.
Class: Metabolism > Glycan biosynthesis and metabolism

Glycosphingolipid biosynthesis, ganglio series, LacCer => GT3 (module M00069, complete in this genome)
1. Lactosylceramide => GM3. CMP-N-acetylneuraminate + Lactosylceramide <=> CMP + GM3 (R05937, EC 2.4.3.9). Catalysed by lactosylceramide alpha-2,3-sialyltransferase (sialyltransferase 9): St3gal5 (127678761).
2. GM3 => GD3. CMP-N-acetylneuraminate + GM3 <=> CMP + GD3 (R05940, EC 2.4.3.8). Catalysed by alpha-N-acetylneuraminate alpha-2,8-sialyltransferase (sialyltransferase 8A): St8sia1 (127677749).
3. GD3 => GT3. CMP-N-acetylneuraminate + GD3 <=> CMP + GT3 (R05947, EC 2.4.3.8). Catalysed by alpha-N-acetyl-neuraminate alpha-2,8-sialyltransferase (sialyltransferase 8E): St8sia5 (127663942); alpha-N-acetylneuraminate alpha-2,8-sialyltransferase (sialyltransferase 8A): St8sia1.

Further reactions
Lactosylceramide => GA2. UDP-N-acetyl-D-galactosamine + Lactosylceramide <=> UDP + GA2 (R05938, EC 2.4.1.92). Catalysed by (N-Acetylneuraminyl)-galactosylglucosylceramide N-acetylgalactosaminyltransferase: B4galnt1 (127670493).
GA2 => Asialo-GM1. UDP-D-galactose + GA2 <=> UDP + Asialo-GM1 (R05956, EC 2.4.1.62). Catalysed by ganglioside galactosyltransferase: B3galt4 (127669622).
Asialo-GM1 => GM1b. CMP-N-acetylneuraminate + Asialo-GM1 <=> CMP + GM1b (R05957, EC 2.4.3.2). Catalysed by beta-galactoside alpha-2,3-sialyltransferase (sialyltransferase 4A): St3gal1 (127668173); beta-galactoside alpha-2,3-sialyltransferase (sialyltransferase 4B): St3gal2 (127671903).
GM1b => GD1c. CMP-N-acetylneuraminate + GM1b <=> CMP + GD1c (R05958). Catalysed by alpha-N-acetyl-neuraminate alpha-2,8-sialyltransferase (sialyltransferase 8E): St8sia5.
GM1b => GD1a. CMP-N-acetylneuraminate + GM1b <=> CMP + GD1a (R05959, EC 2.4.3.7). Catalysed by N-acetylgalactosaminide alpha-2,6-sialyltransferase (sialyltransferase 7C): St6galnac3 (127682541); N-acetylgalactosaminide alpha-2,6-sialyltransferase (sialyltransferase 7D): St6galnac4 (127684044); N-acetylgalactosaminide alpha-2,6-sialyltransferase (sialyltransferase 7E): St6galnac5 (127682054); N-acetylgalactosaminide alpha-2,6-sialyltransferase (sialyltransferase 7F): St6galnac6 (127685240).
GM3 => GM2. UDP-N-acetyl-D-galactosamine + GM3 <=> UDP + GM2 (R05939, EC 2.4.1.92). Catalysed by (N-Acetylneuraminyl)-galactosylglucosylceramide N-acetylgalactosaminyltransferase: B4galnt1.
GM2 => GM1. UDP-D-galactose + GM2 <=> UDP + GM1 (R05941, EC 2.4.1.62). Catalysed by ganglioside galactosyltransferase: B3galt4.
GM1 => GD1a. CMP-N-acetylneuraminate + GM1 <=> CMP + GD1a (R05942, EC 2.4.3.2). Catalysed by beta-galactoside alpha-2,3-sialyltransferase (sialyltransferase 4A): St3gal1; beta-galactoside alpha-2,3-sialyltransferase (sialyltransferase 4B): St3gal2.
GD1a => GT1a. CMP-N-acetylneuraminate + GD1a <=> CMP + GT1a (R05943, EC 2.4.3.-). Catalysed by alpha-N-acetyl-neuraminate alpha-2,8-sialyltransferase (sialyltransferase 8E): St8sia5.
GD1a => GT1aalpha. CMP-N-acetylneuraminate + GD1a <=> CMP + GT1aalpha (R05945). Catalysed by N-acetylgalactosaminide alpha-2,6-sialyltransferase (sialyltransferase 7F): St6galnac6.
GM1 => GM2. GM1 + H2O <=> GM2 + D-Galactose (R06010, EC 3.2.1.23). Catalysed by beta-galactosidase: Glb1 (127688437).
GM2 => GM3. GM2 + H2O <=> GM3 + N-Acetyl-D-galactosamine (R06004, EC 3.2.1.52). Catalysed by hexosaminidase: Hexb (127666930), Hexa (127688966).
GD3 => GD2. UDP-N-acetyl-D-galactosamine + GD3 <=> UDP + GD2 (R05946, EC 2.4.1.92). Catalysed by (N-Acetylneuraminyl)-galactosylglucosylceramide N-acetylgalactosaminyltransferase: B4galnt1.
GD2 => GD1b. UDP-D-galactose + GD2 <=> UDP + GD1b (R05948, EC 2.4.1.62). Catalysed by ganglioside galactosyltransferase: B3galt4.
GD1b => GT1b. CMP-N-acetylneuraminate + GD1b <=> CMP + GT1b (R05949, EC 2.4.3.2). Catalysed by beta-galactoside alpha-2,3-sialyltransferase (sialyltransferase 4A): St3gal1; beta-galactoside alpha-2,3-sialyltransferase (sialyltransferase 4B): St3gal2.
GT1b => GQ1b. CMP-N-acetylneuraminate + GT1b <=> CMP + GQ1b (R05950, EC 2.4.99.-). Catalysed by alpha-N-acetyl-neuraminate alpha-2,8-sialyltransferase (sialyltransferase 8E): St8sia5.
GT1b => GQ1balpha. CMP-N-acetylneuraminate + GT1b <=> CMP + GQ1balpha (R05951). Catalysed by N-acetylgalactosaminide alpha-2,6-sialyltransferase (sialyltransferase 7F): St6galnac6.
GT3 => GT2. UDP-N-acetyl-D-galactosamine + GT3 <=> UDP + GT2 (R05952, EC 2.4.1.92). Catalysed by (N-Acetylneuraminyl)-galactosylglucosylceramide N-acetylgalactosaminyltransferase: B4galnt1.
GT2 => GT1c. UDP-D-galactose + GT2 <=> UDP + GT1c (R05953, EC 2.4.1.62). Catalysed by ganglioside galactosyltransferase: B3galt4.

Other genes on the map
Slc33a1 (127683298): MFS transporter, PAT family, solute carrier family 33 (acetyl-CoA transportor), member 1 [K03372; EC 2.3.1.-]

Modules complete in this genome
Glycosphingolipid biosynthesis, ganglio series, LacCer => GT3 (M00069)
